Pathway: Aminoacyl-tRNA biosynthesis - Halobacterium salinarum NRC-1
KEGG pathway hal00970
Organism: Halobacterium salinarum NRC-1 (Prokaryotes > Archaea > Methanobacteriota > Halobacterium)
Projected from a reference pathway through KEGG orthologs, so not all of it need apply to this organism.
Class: Genetic Information Processing > Translation

Reactions
  L-Tyrosine => L-Tyrosyl-tRNA(Tyr). ATP + L-Tyrosine + tRNA(Tyr) <=> AMP + Diphosphate + L-Tyrosyl-tRNA(Tyr) (R02918, EC 6.1.1.1). Catalysed by tyrosyl-tRNA synthetase: tyrS (VNG_2237G).
  L-Alanine => L-Alanyl-tRNA. ATP + L-Alanine + tRNA(Ala) <=> AMP + Diphosphate + L-Alanyl-tRNA (R03038, EC 6.1.1.7). Catalysed by alanyl-tRNA synthetase: alaS (VNG_2283G).
  L-Arginine => L-Arginyl-tRNA(Arg). ATP + L-Arginine + tRNA(Arg) <=> AMP + Diphosphate + L-Arginyl-tRNA(Arg) (R03646, EC 6.1.1.19). Catalysed by arginyl-tRNA synthetase: argS (VNG_6312G).
  L-Aspartate => L-Aspartyl-tRNA(Asn). ATP + L-Aspartate + tRNA(Asn) <=> AMP + Diphosphate + L-Aspartyl-tRNA(Asn) (R03647, EC 6.1.1.23). Catalysed by nondiscriminating aspartyl-tRNA synthetase: aspS (VNG_0461G).
  L-Asparaginyl-tRNA(Asn) => L-Aspartyl-tRNA(Asn). L-Asparaginyl-tRNA(Asn) + L-Glutamate + Orthophosphate + ADP <=> L-Aspartyl-tRNA(Asn) + L-Glutamine + ATP + H2O (R04212, EC 6.3.5.6). Catalysed by aspartyl-tRNA(Asn)/glutamyl-tRNA(Gln) amidotransferase subunit A: gatA (VNG_0872G); aspartyl-tRNA(Asn)/glutamyl-tRNA(Gln) amidotransferase subunit B: gatB2 (VNG_0345G); aspartyl-tRNA(Asn)/glutamyl-tRNA(Gln) amidotransferase subunit C: gatC (VNG_0870G).
  L-Cysteine => L-Cysteinyl-tRNA(Cys). ATP + L-Cysteine + tRNA(Cys) <=> AMP + Diphosphate + L-Cysteinyl-tRNA(Cys) (R03650, EC 6.1.1.16). Catalysed by cysteinyl-tRNA synthetase: cysS (VNG_1097G).
  Glutaminyl-tRNA => L-Glutamyl-tRNA(Gln). Glutaminyl-tRNA + L-Glutamate + Orthophosphate + ADP <=> L-Glutamyl-tRNA(Gln) + L-Glutamine + ATP + H2O (R03905, EC 6.3.5.7). Catalysed by aspartyl-tRNA(Asn)/glutamyl-tRNA(Gln) amidotransferase subunit A: gatA; aspartyl-tRNA(Asn)/glutamyl-tRNA(Gln) amidotransferase subunit B: gatB2; aspartyl-tRNA(Asn)/glutamyl-tRNA(Gln) amidotransferase subunit C: gatC; glutamyl-tRNA(Gln) amidotransferase subunit E: gatB1 (VNG_1352G); glutamyl-tRNA(Gln) amidotransferase subunit D: ansA (VNG_1844G).
  Glycine => Glycyl-tRNA(Gly). ATP + Glycine + tRNA(Gly) <=> AMP + Diphosphate + Glycyl-tRNA(Gly) (R03654, EC 6.1.1.14). Catalysed by glycyl-tRNA synthetase: glyS (VNG_2352G).
  L-Histidine => L-Histidyl-tRNA(His). ATP + L-Histidine + tRNA(His) <=> AMP + Diphosphate + L-Histidyl-tRNA(His) (R03655, EC 6.1.1.21). Catalysed by histidyl-tRNA synthetase: hisS (VNG_2005G).
  L-Isoleucine => L-Isoleucyl-tRNA(Ile). ATP + L-Isoleucine + tRNA(Ile) <=> AMP + Diphosphate + L-Isoleucyl-tRNA(Ile) (R03656, EC 6.1.1.5). Catalysed by isoleucyl-tRNA synthetase: ileS (VNG_2190G).
  L-Leucine => L-Leucyl-tRNA. ATP + L-Leucine + tRNA(Leu) <=> AMP + Diphosphate + L-Leucyl-tRNA (R03657, EC 6.1.1.4). Catalysed by leucyl-tRNA synthetase: leuS (VNG_2223G).
  L-Lysine => L-Lysyl-tRNA. ATP + L-Lysine + tRNA(Lys) <=> AMP + Diphosphate + L-Lysyl-tRNA (R03658, EC 6.1.1.6). Catalysed by lysyl-tRNA synthetase, class I: lysS (VNG_2017G).
  L-Methionine => L-Methionyl-tRNA. ATP + L-Methionine + tRNA(Met) <=> AMP + Diphosphate + L-Methionyl-tRNA (R03659, EC 6.1.1.10). Catalysed by methionyl-tRNA synthetase: metS (VNG_0326G).
  L-Phenylalanine => L-Phenylalanyl-tRNA(Phe). ATP + L-Phenylalanine + tRNA(Phe) <=> AMP + Diphosphate + L-Phenylalanyl-tRNA(Phe) (R03660, EC 6.1.1.20). Catalysed by phenylalanyl-tRNA synthetase alpha chain: pheS (VNG_2504G); phenylalanyl-tRNA synthetase beta chain: pheY (VNG_2505G).
  L-Proline => L-Prolyl-tRNA(Pro). ATP + L-Proline + tRNA(Pro) <=> AMP + Diphosphate + L-Prolyl-tRNA(Pro) (R03661, EC 6.1.1.15). Catalysed by prolyl-tRNA synthetase: proS (VNG_0403G).
  L-Serine => L-Seryl-tRNA(Ser). ATP + L-Serine + tRNA(Ser) <=> AMP + Diphosphate + L-Seryl-tRNA(Ser) (R03662, EC 6.1.1.11). Catalysed by seryl-tRNA synthetase: serS (VNG_2072G).
  L-Threonine => L-Threonyl-tRNA(Thr). ATP + L-Threonine + tRNA(Thr) <=> AMP + Diphosphate + L-Threonyl-tRNA(Thr) (R03663, EC 6.1.1.3). Catalysed by threonyl-tRNA synthetase: thrS (VNG_1835G).
  L-Tryptophan => L-Tryptophanyl-tRNA(Trp). ATP + L-Tryptophan + tRNA(Trp) <=> AMP + Diphosphate + L-Tryptophanyl-tRNA(Trp) (R03664, EC 6.1.1.2). Catalysed by tryptophanyl-tRNA synthetase: trpS1 (VNG_2208G), trpS2 (VNG_2232G).
  L-Valine => L-Valyl-tRNA(Val). ATP + L-Valine + tRNA(Val) <=> AMP + Diphosphate + L-Valyl-tRNA(Val) (R03665, EC 6.1.1.9). Catalysed by valyl-tRNA synthetase: valS (VNG_2547G).
  L-Aspartate => L-Aspartyl-tRNA(Asp). tRNA(Asp) + L-Aspartate + ATP <=> L-Aspartyl-tRNA(Asp) + Diphosphate + AMP (R05577, EC 6.1.1.23). Catalysed by nondiscriminating aspartyl-tRNA synthetase: aspS.
  L-Glutamate => L-Glutamyl-tRNA(Glu). tRNA(Glu) + L-Glutamate + ATP <=> L-Glutamyl-tRNA(Glu) + Diphosphate + AMP (R05578, EC 6.1.1.17). Catalysed by glutamyl-tRNA synthetase: gltS (VNG_1153G).
  L-Serine => L-Seryl-tRNA(Sec). ATP + L-Serine + tRNA(Sec) <=> AMP + Diphosphate + L-Seryl-tRNA(Sec) (R08218, EC 6.1.1.11). Catalysed by seryl-tRNA synthetase: serS.

Other genes on the map
  trn11 (VNG_t11): tRNA-Ala [K14218]
  trn41 (VNG_t41): tRNA-Ala [K14218]
  trn45 (VNG_t45): tRNA-Ala [K14218]
  trn46 (VNG_t46): tRNA-Ala [K14218]
  trn3 (VNG_t03): tRNA-Arg [K14219]
  trn10 (VNG_t10): tRNA-Arg [K14219]
  trn12 (VNG_t12): tRNA-Arg [K14219]
  trn40 (VNG_t40): tRNA-Arg [K14219]
  trn44 (VNG_t44): tRNA-Arg [K14219]
  trn4 (VNG_t04): tRNA-Asn [K14220]
  trn47 (VNG_t47): tRNA-Asp [K14221]
  trn42 (VNG_t42): tRNA-Cys [K14222]
  trn8 (VNG_t08): tRNA-Gln [K14223]
  trn39 (VNG_t39): tRNA-Gln [K14223]
  trn21 (VNG_t21): tRNA-Glu [K14224]
  trn22 (VNG_t22): tRNA-Glu [K14224]
  trn13 (VNG_t13): tRNA-Gly [K14225]
  trn29 (VNG_t29): tRNA-Gly [K14225]
  trn34 (VNG_t34): tRNA-Gly [K14225]
  trn37 (VNG_t37): tRNA-His [K14226]
  trn31 (VNG_t31): tRNA-Ile [K14227]
  trn18 (VNG_t18): tRNA-Leu [K14228]
  trn23 (VNG_t23): tRNA-Leu [K14228]
  trn24 (VNG_t24): tRNA-Leu [K14228]
  trn25 (VNG_t25): tRNA-Leu [K14228]
  trn32 (VNG_t32): tRNA-Leu [K14228]
  trn14 (VNG_t14): tRNA-Lys [K14229]
  trn43 (VNG_t43): tRNA-Lys [K14229]
  trn5 (VNG_t05): tRNA-Ile [K14230]
  trn9 (VNG_t09): tRNA-Met [K14230]
  trn27 (VNG_t27): tRNA-Met [K14230]
  trn1 (VNG_t01): tRNA-Phe [K14231]
  trn30 (VNG_t30): tRNA-Pro [K14232]
  trn33 (VNG_t33): tRNA-Pro [K14232]
  trn38 (VNG_t38): tRNA-Pro [K14232]
  trn7 (VNG_t07): tRNA-Ser [K14233]
  trn17 (VNG_t17): tRNA-Ser [K14233]
  trn20 (VNG_t20): tRNA-Ser [K14233]
  trn36 (VNG_t36): tRNA-Ser [K14233]
  trn16 (VNG_t16): tRNA-Thr [K14234]
  trn19 (VNG_t19): tRNA-Thr [K14234]
  trn35 (VNG_t35): tRNA-Thr [K14234]
  trn15 (VNG_t15): tRNA-Trp [K14235]
  trn6 (VNG_t06): tRNA-Tyr [K14236]
  trn2 (VNG_t02): tRNA-Val [K14237]
  trn26 (VNG_t26): tRNA-Val [K14237]
  trn28 (VNG_t28): tRNA-Val [K14237]
